Organism: Oryza brachyantha
Source: MapMan bin assignment (PLAZA 5.0)

Genes assigned to this bin (19):
OB03G26860 OB03G26850 OB04G16230 OB02G23690 OB04G31880 OB04G16280 LOC102711489 LOC102711045 LOC102702367 OB04G12100 OB03G31160 LOC102701533 LOC102705662 OB02G26340 OB03G27690 LOC102699468 LOC102702029 OB04G10440 OB03G27700

MapMan bin: Secondary metabolism > terpenoids > terpene biosynthesis > mono-/sesquiterpene-/diterpene synthase
Identifier: 9.1.4.2
Parent bin: Secondary metabolism > terpenoids > terpene biosynthesis
